Organism: Danio rerio
Source: CellChatDB

Ligand -> receptor pairs (+ joins subunits):
1. mdkb -> sdc2 (secreted signaling; PMID 28356350)
2. mdka -> sdc2 (secreted signaling; PMID 28356350)
3. mdkb -> sdc4 (secreted signaling; PMID 28356350)
4. mdka -> sdc4 (secreted signaling; PMID 28356350)
5. mdkb -> ptprz1a (secreted signaling; PMID 28356350)
6. mdka -> ptprz1a (secreted signaling; PMID 28356350)
7. mdkb -> lrp1ab (secreted signaling; PMID 28356350)
8. mdkb -> lrp1aa (secreted signaling; PMID 28356350)
9. mdka -> lrp1ab (secreted signaling; PMID 28356350)
10. mdka -> lrp1aa (secreted signaling; PMID 28356350)
11. mdkb -> alk (secreted signaling; PMID 19459784)
12. mdka -> alk (secreted signaling; PMID 19459784)
13. mdkb -> ITGA4_ITGB1 (secreted signaling; PMID 28356350)
14. mdka -> ITGA4_ITGB1 (secreted signaling; PMID 28356350)
15. mdkb -> ITGA6_ITGB1_1 (secreted signaling; PMID 28356350)
16. mdkb -> ITGA6_ITGB1_2 (secreted signaling; PMID 28356350)
17. mdka -> ITGA6_ITGB1_1 (secreted signaling; PMID 28356350)
18. mdka -> ITGA6_ITGB1_2 (secreted signaling; PMID 28356350)

Ligand-side genes: mdka; mdkb
Receptor genes: ITGA4_ITGB1; ITGA6_ITGB1_1; ITGA6_ITGB1_2; alk (ALK tyrosine kinase receptor); lrp1aa; lrp1ab; ptprz1a; sdc2; sdc4

Signalling family: MK signalling